Pathway: Mismatch repair - Peptostreptococcus equinus
KEGG pathway peb03430
Organism: Peptostreptococcus equinus (Prokaryotes > Bacteria > Clostridia > Peptostreptococcus)
Projected from a reference pathway through KEGG orthologs, so not all of it need apply to this organism.
Class: Genetic Information Processing > Replication and repair

DNA mismatch repair (MMR) is a highly conserved biological pathway that plays a key role in maintaining genomic stability. MMR corrects DNA mismatches generated during DNA replication, thereby preventing mutations from becoming permanent in dividing cells. MMR also suppresses homologous recombination and was recently shown to play a role in DNA damage signaling. Defects in MMR are associated with genome-wide instability, predisposition to certain types of cancer including HNPCC, resistance to certain chemotherapeutic agents, and abnormalities in meiosis and sterility in mammalian systems. The Escherichia coli MMR pathway has been extensively studied and is well characterized. In E. coli, the mismatch-activated MutS-MutL-ATP complex licenses MutH to incise the nearest unmethylated GATC sequence. UvrD and an exonuclease generate a gap. This gap is filled by pol III and DNA ligase. The GATC sites are then methylated by Dam. Several human MMR proteins have been identified based on their homology to E. coli MMR proteins. These include human homologs of MutS and MutL. Although E. coli MutS and MutL proteins are homodimers, human MutS and MutL homologs are heterodimers. The role of hemimethylated dGATC sites as a signal for strand discrimination is not conserved from E. coli to human. Human MMR is presumed to be nick-directed in vivo, and is thought to discriminate daughter and template strands using a strand-specific nick.

Genes:
* mutS (O0R46_04975): DNA mismatch repair protein MutS [K03555]
* O0R46_01620: endonuclease MutS2 [K07456]
* mutL (O0R46_04980): DNA mismatch repair endonuclease MutL [K03572]
* O0R46_01315: UvrD-helicase domain-containing protein [K03657; EC 5.6.2.4]
* O0R46_01735: ATP-dependent helicase [K03657; EC 5.6.2.4]
* xseA (O0R46_03995): exodeoxyribonuclease VII large subunit [K03601; EC 3.1.11.6]
* xseB (O0R46_04000): exodeoxyribonuclease VII small subunit [K03602; EC 3.1.11.6]
* recJ (O0R46_03715): single-stranded-DNA-specific exonuclease RecJ [K07462; EC 3.1.-.-]
* ssb (O0R46_02115): single-stranded DNA-binding protein [K03111]
* ssb (O0R46_08460): single-stranded DNA-binding protein [K03111]
* O0R46_09275: single-stranded DNA-binding protein [K03111]
* ssb (O0R46_09965): single-stranded DNA-binding protein [K03111]
* O0R46_02570: DNA polymerase III subunit alpha [K02337; EC 2.7.7.7]
* O0R46_05935: PolC-type DNA polymerase III [K03763; EC 2.7.7.7]
* dnaN (O0R46_00015): DNA polymerase III subunit beta [K02338; EC 2.7.7.7]
* dnaX (O0R46_00165): DNA polymerase III subunit gamma/tau [K02343; EC 2.7.7.7]
* holA (O0R46_06210): DNA polymerase III subunit delta [K02340; EC 2.7.7.7]
* O0R46_00810: AAA family ATPase [K02341; EC 2.7.7.7]
* O0R46_05320: 3'-5' exonuclease [K02342; EC 2.7.7.7]
* ligA (O0R46_01915): NAD-dependent DNA ligase LigA [K01972; EC 6.5.1.2]
* O0R46_08340: DNA adenine methylase [K06223; EC 2.1.1.72]
